# D-Amino acid metabolism - Xenorhabdus bovienii CS03
KEGG pathway xbv00470
Organism: Xenorhabdus bovienii CS03 (Prokaryotes > Bacteria > Enterobacteria > Xenorhabdus)
Projected from a reference pathway through KEGG orthologs, so not all of it need apply to this organism.
Class: Metabolism > Metabolism of other amino acids

[Reactions]
  L-Alanine <=> D-Alanine (R00401, EC 5.1.1.1). Catalysed by alanine racemase: alr (XBW1_2247), alr (XBW1_4112).
  D-Alanine => D-Alanyl-D-alanine. ATP + 2 D-Alanine <=> ADP + Orthophosphate + D-Alanyl-D-alanine (R01150, EC 6.3.2.4). Catalysed by D-alanine-D-alanine ligase: XBW1_0151, ddl (XBW1_3909).
  L-Aspartate <=> D-Aspartate (R00491, EC 5.1.1.13). Catalysed by aspartate racemase: XBW1_0150, XBW1_4296.
  D-Glutamine => D-Glutamate. D-Glutamine + H2O <=> D-Glutamate + Ammonia (R01579, EC 3.5.1.2). Catalysed by glutaminase: glsA (XBW1_3702).
  D-Glutamate => UDP-N-acetylmuramoyl-L-alanyl-D-glutamate. ATP + UDP-N-acetylmuramoyl-L-alanine + D-Glutamate <=> ADP + Orthophosphate + UDP-N-acetylmuramoyl-L-alanyl-D-glutamate (R02783, EC 6.3.2.9). Catalysed by UDP-N-acetylmuramoylalanine--D-glutamate ligase: murD (XBW1_3913).
  L-Glutamate <=> D-Glutamate (R00260, EC 5.1.1.3). Catalysed by glutamate racemase: murI (XBW1_4611).
  D-Phenylalanine => Phenylpyruvate. D-Phenylalanine + H2O + Quinone <=> Phenylpyruvate + Ammonia + Hydroquinone (R01374, EC 1.4.5.1). Catalysed by D-amino-acid dehydrogenase: dadA (XBW1_2248).
  LL-2,6-Diaminoheptanedioate <=> meso-2,6-Diaminoheptanedioate (R02735, EC 5.1.1.7). Catalysed by diaminopimelate epimerase: dapF (XBW1_4508).
  meso-2,6-Diaminoheptanedioate => L-Lysine. meso-2,6-Diaminoheptanedioate <=> L-Lysine + CO2 (R00451, EC 4.1.1.20). Catalysed by diaminopimelate decarboxylase: lysA (XBW1_3681).

[Compounds on the reference map, across all species]
Pyruvate; L-Glutamate; 2-Oxoglutarate; Oxaloacetate; Glycine; L-Alanine; L-Lysine; L-Aspartate; L-Arginine; L-Glutamine; L-Serine; L-Methionine; L-Ornithine; L-Phenylalanine; Acetaldehyde; L-Cysteine; D-Alanine; Putrescine; L-Histidine; L-Proline; Phenylpyruvate; L-Threonine; D-Glutamate; D-Aspartate; 5-Aminopentanoate; 2,5-Dioxopentanoate; D-Ornithine; N-Acetyl-L-glutamate; LL-2,6-Diaminoheptanedioate; meso-2,6-Diaminoheptanedioate; UDP-N-acetylmuramoyl-L-alanyl-D-glutamate; D-Lysine; D-Serine; D-Proline; D-Arginine; D-Cysteine; D-Glutamine; D-Threonine; D-Methionine; D-Alanyl-D-alanine; 5-Amino-2-oxopentanoic acid; Hydroxyproline; 4-Methylthio-2-oxobutanoic acid; Bacitracin; Cadaverine; D-Lombricine; 5-Oxo-D-proline; D-Phenylalanine; N-Phospho-D-lombricine; 6-Amino-2-oxohexanoate; 2-Amino-4-oxopentanoic acid; cis-4-Hydroxy-D-proline; 1-Pyrroline-2-carboxylate; 5-Guanidino-2-oxopentanoate; 5-D-Glutamyl-D-glutamyl-peptide; (2R,4S)-2,4-Diaminopentanoate; O-D-Alanyl-poly(ribitol phosphate); 1-Pyrroline-4-hydroxy-2-carboxylate; D-Alanyl-alanyl-poly(glycerolphosphate); (2R,5S)-2,5-Diaminohexanoate; N-Acetyl-D-phenylalanine; 2-Amino-5-oxohexanoate; Linatine; 2-Oxo-4-hydroxy-5-aminovalerate; Pyrrole-2-carboxylate; D-Histidine; Staphylopine; (2S)-2-Amino-4-{[(1R)-1-carboxy-2-(1H-imidazol-4-yl)ethyl]amino}butanoate; N-Acetyl-D-glutamate

[Related pathways]
  Glycolysis / Gluconeogenesis; Citrate cycle (TCA cycle); Alanine, aspartate and glutamate metabolism; Glycine, serine and threonine metabolism; Cysteine and methionine metabolism; Lysine biosynthesis; Lysine degradation; Arginine and proline metabolism; Histidine metabolism; Phenylalanine metabolism; Peptidoglycan biosynthesis; Pyruvate metabolism
